EMBL GEMs Streptococcus urinalis 2285 97: Inorganic Ion Transport and Metabolism
Organism: Streptococcus urinalis 2285 97
20 reactions and 6 genes.
The model file names no subsystems; reactions are grouped by the subsystem or pathway that their identifiers have in BiGG, VMH, KEGG or MetaCyc, so a group may be only a fragment of its pathway.

1. Chloride transport out via proton antiport (2:1) (periplasm)
   H+ [cytosol] + 2 Chloride [periplasm] => 2 Chloride [cytosol] + H+ [periplasm]
   Genes: WP_006738581.1 or WP_006740111.1

2. FMNH2-dependent monooxygenase (methanesulfonate), EC 1.14.14.5
   Reduced FMN + Methanesulfonate + O2 => Formaldehyde + FMN + H+ + H2O + Sulfite  (cytosol)

3. Fe-enterobactin transport via ABC system (periplasm), EC 3.6.3.34
   ATP [cytosol] + H2O [cytosol] + Fe-enterobactin [periplasm] => ADP [cytosol] + Fe-enterobactin [cytosol] + H+ [cytosol] + Phosphate [cytosol]

4. Fe-enterobactin reduction (Fe(III)-unloading)
   2 Fe-enterobactin + Reduced riboflavin => 2 Enterochelin + 2 Fe2+ + 2 H+ + Riboflavin  (cytosol)

5. Iron (Fe+2) transport out via proton antiport (periplasm)
   Fe2+ [cytosol] + H+ [periplasm] => H+ [cytosol] + Fe2+ [periplasm]

6. Ferroxidase, EC 1.16.3.1
   4 Fe2+ + 4 H+ + O2 => 4 Fe3+ + 2 H2O  (periplasm)

7. Enterochelin transport (secretion periplasm)
   Enterochelin [periplasm] + H+ [periplasm] => H+ [cytosol] + Enterochelin [extracellular space]

8. Ferrioxamine Fe III reduction and offloading
   Reduced riboflavin + 2 Ferrioxamine-G-fe => 2 Fe2+ + 2 H+ + Riboflavin + 2 Ferrioxamine-G  (cytosol)

9. Magnesium (Mg+2) transport in/out via proton antiport (periplasm)
   2 H+ [cytosol] + Magnesium [periplasm] <=> Magnesium [cytosol] + 2 H+ [periplasm]

10. Magnesium (Mg+2) ABC transporter (ubtake, periplasm), EC 3.6.3.2
   ATP [cytosol] + H2O [cytosol] + Magnesium [periplasm] => ADP [cytosol] + H+ [cytosol] + Magnesium [cytosol] + Phosphate [cytosol]
   Genes: WP_040832761.1

11. Sodium proton antiporter (H:NA is 1.5) (periplasm)
   2 Sodium [cytosol] + 3 H+ [periplasm] => 3 H+ [cytosol] + 2 Sodium [periplasm]

12. Ammonia reversible transport (periplasm)
   Ammonium [periplasm] <=> Ammonium [cytosol]
   Genes: none (spontaneous)

13. O2 transport via diffusion (periplasm)
   O2 [periplasm] <=> O2 [cytosol]
   Genes: none (spontaneous)

14. Phosphate reversible transport via symport (periplasm)
   H+ [periplasm] + Phosphate [periplasm] <=> H+ [cytosol] + Phosphate [cytosol]

15. Cobalt (Co+2) ABC transporter (periplasm)
   ATP [cytosol] + Co2+ [cytosol] + H2O [cytosol] => ADP [cytosol] + H+ [cytosol] + Phosphate [cytosol] + Co2+ [periplasm]
   Genes: WP_006738625.1

16. Cobalt transport in via permease (no H+)
   Co2+ [periplasm] => Co2+ [cytosol]

17. Copper (Cu+2) ABC transporter (periplasm), EC 3.6.3.4
   ATP [cytosol] + Cu2+ [cytosol] + H2O [cytosol] => ADP [cytosol] + H+ [cytosol] + Phosphate [cytosol] + Cu2+ [periplasm]
   Genes: WP_006738981.1

18. Copper transport in via permease (no H+)
   Cu2+ [periplasm] => Cu2+ [cytosol]

19. Potassium transport in via proton symport (periplasm)
   H+ [periplasm] + Potassium [periplasm] => H+ [cytosol] + Potassium [cytosol]
   Genes: WP_006739001.1

20. Potassium transport out via proton antiport (periplasm)
   Potassium [cytosol] + H+ [periplasm] => H+ [cytosol] + Potassium [periplasm]

Genes: WP_006738581.1, WP_006740111.1, WP_006738625.1, WP_006738981.1, WP_006739001.1, WP_040832761.1